Iron-sulfur cluster biosynthesis in Fusarium nygamai

Class: Cofactor biosynthesis. Proteins placed by automatic annotation (unreviewed entries).

Other members. Genes: FNYG_11608 (A0A2K0VYM2)
